A KEGG organism pathway
Organism: Acidianus brierleyi (Prokaryotes > Archaea > Thermoproteota > Acidianus)
Genes are placed on KEGG's reference pathway by orthology. The organism may not use every step.
Only part of this genome's gene assignments is listed here.

Reactions:
* Uroporphyrinogen III => Precorrin 2. 2 S-Adenosyl-L-methionine + Uroporphyrinogen III <=> 2 S-Adenosyl-L-homocysteine + Precorrin 2 (R03194, EC 2.1.1.107). Catalysed by uroporphyrin-III C-methyltransferase: cobA (DFR85_00870).
* Cobalt-sirohydrochlorin => Cobalt-factor III. Cobalt-sirohydrochlorin + S-Adenosyl-L-methionine <=> Cobalt-factor III + S-Adenosyl-L-homocysteine (R05808, EC 2.1.1.151). Catalysed by precorrin-2/cobalt-factor-2 C20-methyltransferase: DFR85_01635.
* Cobalt-precorrin 5A => Cobalt-precorrin 5B. Cobalt-precorrin 5A + H2O <=> Cobalt-precorrin 5B + Acetaldehyde (R07772, EC 3.7.1.12). Catalysed by cobalt-precorrin 5A hydrolase: DFR85_08560.
* Cobalt-precorrin 5B => Cobalt-precorrin 6. Cobalt-precorrin 5B + S-Adenosyl-L-methionine <=> Cobalt-precorrin 6 + S-Adenosyl-L-homocysteine (R07773, EC 2.1.1.195). Catalysed by cobalt-precorrin-5B (C1)-methyltransferase: cbiD (DFR85_08610).
* Cobalt-precorrin 7 => Cobalt-precorrin 8. Cobalt-precorrin 7 + S-Adenosyl-L-methionine <=> Cobalt-precorrin 8 + S-Adenosyl-L-homocysteine (R07775, EC 2.1.1.289). Catalysed by cobalt-precorrin-7 (C5)-methyltransferase: cbiE (DFR85_08615).
* Cobyrinate => Cob(II)yrinate a,c diamide. Cobyrinate + 2 L-Glutamine + 2 ATP + 2 H2O <=> Cob(II)yrinate a,c diamide + 2 L-Glutamate + 2 ADP + 2 Orthophosphate (R05815, EC 6.3.5.11). Catalysed by cobyrinic acid a,c-diamide synthase: cobB (DFR85_07895).
* Precorrin 2 => Precorrin 3A. S-Adenosyl-L-methionine + Precorrin 2 <=> S-Adenosyl-L-homocysteine + Precorrin 3A + H+ (R03948, EC 2.1.1.130). Catalysed by precorrin-2/cobalt-factor-2 C20-methyltransferase: DFR85_01635.
* Hydrogenobyrinate => Hydrogenobyrinate a,c diamide. Hydrogenobyrinate + 2 L-Glutamine + 2 ATP + 2 H2O <=> Hydrogenobyrinate a,c diamide + 2 Orthophosphate + 2 L-Glutamate + 2 ADP (R05224, EC 6.3.5.9). Catalysed by cobyrinic acid a,c-diamide synthase: cobB.
* Hydrogenobyrinate a,c diamide => Cob(II)yrinate a,c diamide. Hydrogenobyrinate a,c diamide + Cobalt ion + ATP + H2O <=> Cob(II)yrinate a,c diamide + Orthophosphate + ADP + H+ (R05227, EC 6.6.1.2). Catalysed by cobaltochelatase CobN: DFR85_08550.
* 5-Aminolevulinate => Porphobilinogen. 2 5-Aminolevulinate <=> Porphobilinogen + 2 H2O (R00036, EC 4.2.1.24). Catalysed by porphobilinogen synthase: hemB (DFR85_06715).
* Porphobilinogen => Hydroxymethylbilane. 4 Porphobilinogen + H2O <=> Hydroxymethylbilane + 4 Ammonia (R00084, EC 2.5.1.61). Catalysed by hydroxymethylbilane synthase: hemC (DFR85_06725).
* Adenosine-GDP-cobinamide + alpha-Ribazole => Cobamide coenzyme. Cobamide coenzyme + GMP <=> Adenosine-GDP-cobinamide + alpha-Ribazole (R05223, EC 2.7.8.26). Catalysed by adenosylcobinamide-GDP ribazoletransferase: cobS (DFR85_06425).
* 12,18-Didecarboxysiroheme <=> Fe-coproporphyrin III (R12001). Catalysed by Fe-coproporphyrin III synthase: DFR85_12310.
* Adenosyl cobinamide => Adenosyl cobyrinate hexaamide. Adenosyl cobyrinate hexaamide + (R)-1-Aminopropan-2-ol <=> Adenosyl cobinamide + H2O (R05226, EC 3.5.1.90). Catalysed by adenosylcobinamide hydrolase: DFR85_05730.

Name of this pathway: Porphyrin metabolism - Acidianus brierleyi
KEGG pathway abri00860
Class: Metabolism > Metabolism of cofactors and vitamins
